Organism: Mesorhizobium tianshanense. Proteins placed by automatic annotation (unreviewed entries).

Member: ureidoglycolate lyase (EC 4.3.2.3). Genes: allA (IQ26_03239, A0A562NTK3)
  (S)-ureidoglycolate = urea + glyoxylate [RHEA:11304]

Pathway: (S)-allantoin degradation (nitrogen metabolism) in Mesorhizobium tianshanense.
